# Carbapenem biosynthesis - Variibacter gotjawalensis
KEGG pathway vgo00332
Organism: Variibacter gotjawalensis (Prokaryotes > Bacteria > Alphaproteobacteria > Variibacter)
The steps and any description are KEGG's general ones. This genome's genes are matched to them by orthology.
Class: Metabolism > Biosynthesis of other secondary metabolites

Reactions
L-Glutamate => L-Glutamyl 5-phosphate. ATP + L-Glutamate <=> ADP + L-Glutamyl 5-phosphate (R00239, EC 2.7.2.11). Catalysed by glutamate 5-kinase: proB (GJW-30_1_00790).
L-Glutamyl 5-phosphate => L-Glutamate 5-semialdehyde. L-Glutamate 5-semialdehyde + Orthophosphate + NADP+ <=> L-Glutamyl 5-phosphate + NADPH + H+ (R03313, EC 1.2.1.41). Catalysed by glutamate-5-semialdehyde dehydrogenase: proA_3 (GJW-30_1_01186).
